Organism: Spirosoma linguale DSM 74. Proteins placed by automatic annotation (unreviewed entries).

Member: galactokinase (EC 2.7.1.6). Genes: galK (Slin_3026, D2QL90)
  alpha-D-galactose + ATP = alpha-D-galactose 1-phosphate + ADP + H(+) [RHEA:13553]
Member: UDP-glucose 4-epimerase (EC 5.1.3.2). Genes: Slin_5839 (D2QSM2)
  UDP-alpha-D-glucose = UDP-alpha-D-galactose [RHEA:22168]

Pathway: galactose metabolism (carbohydrate metabolism) in Spirosoma linguale DSM 74.
